A KEGG organism pathway
Organism: Chloracidobacterium thermophilum (Prokaryotes > Bacteria > Acidobacteriota > Chloracidobacterium)
Genes are placed on KEGG's reference pathway by orthology. The organism may not use every step.

## Genes
* Cabther_A1251: 3-methyladenine DNA glycosylase/8-oxoguanine DNA glycosylase [K03660; EC 3.2.2.-, 4.2.99.18]
* Cabther_A0498: DNA-(apurinic or apyrimidinic site) lyase [K10773; EC 3.2.2.-, 4.2.99.18]
* Cabther_B0685: A/G-specific adenine glycosylase [K03575; EC 3.2.2.31]
* Cabther_A0216: DNA-3-methyladenine glycosylase (3mg) [K03652; EC 3.2.2.21]
* Cabther_A0324: formamidopyrimidine-DNA glycosylase (fpg) [K10563; EC 3.2.2.23, 4.2.99.18]
* Cabther_A1797: uracil-DNA glycosylase, family 4 [K21929; EC 3.2.2.27]
* Cabther_A0667: Uracil-DNA glycosylase [K21929; EC 3.2.2.27]
* Cabther_A0665: exodeoxyribonuclease III [K01142; EC 3.1.11.2]
* Cabther_A0563: single-stranded-DNA-specific exonuclease RecJ [K07462; EC 3.1.-.-]
* Cabther_B0058: DNA ligase, NAD-dependent [K01972; EC 6.5.1.2]

The pathway described above: Base excision repair - Chloracidobacterium thermophilum
KEGG pathway ctm03410
Class: Genetic Information Processing > Replication and repair
